One subsystem of AGORA2 Auritidibacter ignavus IMMIB L 1656, a genome-scale metabolic model of Auritidibacter ignavus IMMIB L 1656, version 2.01: 4 reactions and 4 genes.

reaction | equation | compartment | EC | gene rule | PMID
Aminobutyraldehyde Dehydrogenase | 4-Aminobutanal + H2O + NAD+ -> 4-Aminobutanoate + 2 H+ + NADH | cytosol | 1.2.1.-, 1.2.1.19, 1.2.1.3 | Auritidibacter_ignavus_IMMIB_L_1656__.RAST.CDS.425 or Auritidibacter_ignavus_IMMIB_L_1656__.RAST.CDS.216 or Auritidibacter_ignavus_IMMIB_L_1656__.RAST.CDS.816 | -
4-Aminobutyraldehyde:nad[c]+ oxidoreductase | 4-Aminobutanal + H2O + NADP+ <-> 4-Aminobutanoate + 2 H+ + NADPH | cytosol | 1.2.1.3 | Auritidibacter_ignavus_IMMIB_L_1656__.RAST.CDS.816 or Auritidibacter_ignavus_IMMIB_L_1656__.RAST.CDS.425 or Auritidibacter_ignavus_IMMIB_L_1656__.RAST.CDS.216 | -
Aspartate 1-Decarboxylase | L-aspartate + H+ -> beta-alanine + CO2 | cytosol | 4.1.1.11, 4.1.1.15 | Auritidibacter_ignavus_IMMIB_L_1656__.RAST.CDS.402 | -
Beta-Aminopropion Aldehyde:NAD+ Oxidoreductase | beta-Aminopropion aldehyde + H2O + NAD+ -> beta-alanine + 2 H+ + NADH | cytosol | - | Auritidibacter_ignavus_IMMIB_L_1656__.RAST.CDS.816 or Auritidibacter_ignavus_IMMIB_L_1656__.RAST.CDS.425 or Auritidibacter_ignavus_IMMIB_L_1656__.RAST.CDS.216 | -

Genes: Auritidibacter_ignavus_IMMIB_L_1656__.RAST.CDS.425, Auritidibacter_ignavus_IMMIB_L_1656__.RAST.CDS.216, Auritidibacter_ignavus_IMMIB_L_1656__.RAST.CDS.816, Auritidibacter_ignavus_IMMIB_L_1656__.RAST.CDS.402

Subsystem: Beta-alanine metabolism